Streptomycin biosynthesis in Christensenella intestinihominis
Subsystem of 1851429.3 (emmamglass/ProbioticsAndWomensHealth), a genome-scale metabolic model of Christensenella intestinihominis. It holds 6 reactions and 23 genes.
The model file names no subsystems; reactions are grouped by the subsystem or pathway that their identifiers have in BiGG, VMH, KEGG or MetaCyc, so a group may be only a fragment of its pathway.
Identifiers like kol:Kole_0987 are KEGG genes, often of other species, which seem to stand in for this genome's matching genes.

reaction | equation | compartment | EC | gene rule | PMID
myo-Inositol:NAD+ 2-oxidoreductase | L-Inositol + NAD <=> 2-Inosose + NADH + H+ | cytosol | 1.1.1.18 | kol:Kole_0987 or cmiu:B1H56_03035 or lao:AOX59_17155 or byl:A4V09_15275 or arf:AR1Y2_2785 or pow:IJ21_27580 or pbk:Back11_51100 or msv:Mesil_2654 or hhl:Halha_2506 | -
Hexokinase | D-Glucose + ATP <=> D-glucose-6-phosphate + ADP + H+ | cytosol | 2.7.1.1, 2.7.1.2 | hals:D7D81_05640 or kst:KSMBR1_0164 or nmk:CHR53_03970 or bstg:WT74_04680 or brh:RBRH_01407 or vhl:BME96_16225 or jsv:CNX70_12780 or cmiu:B1H56_02580 or cthd:CDO33_17645 or mas:Mahau_0836 | -
Dttp:Alpha-D-Glucose-1-Phosphate Thymidylyltransferase | Glucose-1-phosphate + TTP <=> PPi + dTDPglucose | cytosol | 2.7.7.24 | cmiu:B1H56_13530 | -
Dtdp-Glucose 4,6-Dehydratase | dTDPglucose => H2O + dTDP-4-oxo-6-deoxy-D-glucose | cytosol | 4.2.1.46 | cmiu:B1H56_13540 | -
dTDP-4-dehydro-6-deoxy-D-glucose 3,5-epimerase | dTDP-4-oxo-6-deoxy-D-glucose <=> dTDP-4-oxo-L-rhamnose | cytosol | 5.1.3.13 | cmiu:B1H56_13535 | -
Dtdp-4-Dehydrorhamnose Reductase | NADPH + H+ + dTDP-4-oxo-L-rhamnose <=> dTDP-rhamnose + NADP | cytosol | 1.1.1.133 | cmiu:B1H56_13545 | -